# RNA processing > RNA surveillance > non-canonical RNA decapping and decay > decapping nuclease (DXO1)

Organism: Oryza sativa ssp. japonica
Source: MapMan bin assignment (PLAZA 5.0)

Genes assigned to this bin (1):
- LOC9268788 (NAD-capped RNA hydrolase DXO1)

Identifier: 16.4.3.1
Parent bin: RNA processing > RNA surveillance > non-canonical RNA decapping and decay
